MapMan bin: Protein homeostasis > ubiquitin-proteasome system > ubiquitin-fold protein conjugation > Cullin-based ubiquitylation complexes > CUL4-DDB1 E3 ubiquitin ligase complexes > substrate adaptor activities > COP1-SPA substrate adaptor subcomplex > regulator component SPA
Species: Lotus japonicus
Database: MapMan bin assignment (PLAZA 5.0)
Identifier: 19.2.2.8.3.4.4.2
Parent bin: Protein homeostasis > ubiquitin-proteasome system > ubiquitin-fold protein conjugation > Cullin-based ubiquitylation complexes > CUL4-DDB1 E3 ubiquitin ligase complexes > substrate adaptor activities > COP1-SPA substrate adaptor subcomplex

Genes assigned to this bin (3):
- Lj3g0024238
- Lj3g0014884
- LjContig00312_ERROPOS870357g0004768
